Vesicle trafficking > post-Golgi trafficking > target membrane fusion > membrane fusion complexes > Qa-type SNARE components > SYP3-group component
Cucumis sativus L., MapMan bin assignment (PLAZA 5.0)

Identifier: 22.3.5.1.1.3
Parent bin: Vesicle trafficking > post-Golgi trafficking > target membrane fusion > membrane fusion complexes > Qa-type SNARE components

Genes assigned to this bin (2):
- CsaV3_2G031590
- CsaV3_5G008990
